NAD(+) biosynthesis in Deinococcus reticulitermitis

Class: Cofactor biosynthesis. Proteins placed by automatic annotation (unreviewed entries).

Sub-pathway: NAD(+) from deamido-NAD(+) (ammonia route)
Step 1 of 1: NAD(+) synthase (EC 6.3.1.5). Genes: nadE (SAMN04488058_11061, A0A1H6ZXU7)
  deamido-NAD(+) + NH4(+) + ATP = AMP + diphosphate + NAD(+) + H(+) [RHEA:21188]

Sub-pathway: nicotinate D-ribonucleotide from nicotinate
Step 1 of 1: nicotinate phosphoribosyltransferase (EC 6.3.4.21). Genes: SAMN04488058_11059 (A0A1H6ZLV1)
  5-phospho-alpha-D-ribose 1-diphosphate + nicotinate + ATP + H2O = nicotinate beta-D-ribonucleotide + ADP + phosphate + diphosphate [RHEA:36163]

Sub-pathway: quinolinate from L-kynurenine
Step 2 of 3: kynureninase (EC 3.7.1.3). Genes: kynU (SAMN04488058_101560, A0A1H6TLV7)
  3-hydroxy-L-kynurenine + H2O = 3-hydroxyanthranilate + L-alanine + H(+) [RHEA:25143]
  L-kynurenine + H2O = anthranilate + L-alanine + H(+) [RHEA:16813]
